Folate biosynthesis - Salegentibacter sp. T436
KEGG pathway salt00790
Organism: Salegentibacter sp. T436 (Prokaryotes > Bacteria > Bacteroidota > Salegentibacter)
Genes are placed on KEGG's reference pathway by orthology. The organism may not use every step.
Class: Metabolism > Metabolism of cofactors and vitamins

Tetrahydrofolate biosynthesis, GTP => THF (module M00126, partly present):
1. GTP => Formamidopyrimidine nucleoside triphosphate. GTP + H2O <=> Formamidopyrimidine nucleoside triphosphate (R00428, EC 3.5.4.16). Catalysed by GTP cyclohydrolase IA: AO058_01300, AO058_13110.
2. Formamidopyrimidine nucleoside triphosphate => 2,5-Diaminopyrimidine nucleoside triphosphate. Formamidopyrimidine nucleoside triphosphate + H2O <=> 2,5-Diaminopyrimidine nucleoside triphosphate + Formate (R05046, EC 3.5.4.16). Catalysed by GTP cyclohydrolase IA: AO058_01300, AO058_13110.
3. 2,5-Diaminopyrimidine nucleoside triphosphate <=> 2,5-Diamino-6-(5'-triphosphoryl-3',4'-trihydroxy-2'-oxopentyl)-amino-4-oxopyrimidine (R05048, EC 3.5.4.16). Catalysed by GTP cyclohydrolase IA: AO058_01300, AO058_13110.
4. 2,5-Diamino-6-(5'-triphosphoryl-3',4'-trihydroxy-2'-oxopentyl)-amino-4-oxopyrimidine => 7,8-Dihydroneopterin 3'-triphosphate. 7,8-Dihydroneopterin 3'-triphosphate + H2O <=> 2,5-Diamino-6-(5'-triphosphoryl-3',4'-trihydroxy-2'-oxopentyl)-amino-4-oxopyrimidine (R04639, EC 3.5.4.16). Catalysed by GTP cyclohydrolase IA: AO058_01300, AO058_13110.
5. 7,8-Dihydroneopterin 3'-triphosphate => Dihydroneopterin phosphate. Reaction R04638. No gene is listed for this step.
6. Dihydroneopterin phosphate => 7,8-Dihydroneopterin. Reaction R04621. No gene is listed for this step.
7. 7,8-Dihydroneopterin => 6-(Hydroxymethyl)-7,8-dihydropterin. 7,8-Dihydroneopterin <=> Glycolaldehyde + 6-(Hydroxymethyl)-7,8-dihydropterin (R03504, EC 4.1.2.25). Catalysed by 7,8-dihydroneopterin aldolase/epimerase/oxygenase: AO058_04120.
8. 6-(Hydroxymethyl)-7,8-dihydropterin => 6-Hydroxymethyl-7,8-dihydropterin diphosphate. Reaction R03503. No gene is listed for this step.
9. From the product of step 7: 6-(Hydroxymethyl)-7,8-dihydropterin => Dihydropteroate. 6-(Hydroxymethyl)-7,8-dihydropterin + 4-Aminobenzoate <=> Dihydropteroate + H2O (R03066, EC 2.5.1.15). Catalysed by dihydropteroate synthase: AO058_17970.
10. From the product of step 8: 6-Hydroxymethyl-7,8-dihydropterin diphosphate => Dihydropteroate. 6-Hydroxymethyl-7,8-dihydropterin diphosphate + 4-Aminobenzoate <=> Diphosphate + Dihydropteroate (R03067, EC 2.5.1.15). Catalysed by dihydropteroate synthase: AO058_17970.
11. Dihydropteroate => Dihydrofolate. ATP + Dihydropteroate + L-Glutamate <=> ADP + Orthophosphate + Dihydrofolate (R02237, EC 6.3.2.12, 6.3.2.17). Catalysed by dihydrofolate synthase / folylpolyglutamate synthase: AO058_07620.
12. Dihydrofolate <=> Tetrahydrofolate. Tetrahydrofolate + NAD+ <=> Dihydrofolate + NADH + H+ (R00936, EC 1.5.1.3). Catalysed by dihydrofolate reductase: AO058_01115. Alternatively: Tetrahydrofolate + NADP+ <=> Dihydrofolate + NADPH + H+ (R00939, EC 1.5.1.3). Catalysed by dihydrofolate reductase: AO058_01115.

PreQ1 biosynthesis, GTP => 7-Aminomethyl-7-deazaguanine (module M00988, partly present):
1. GTP => Formamidopyrimidine nucleoside triphosphate. Reaction R00428 (AO058_01300, AO058_13110), as in step 1 of module M00126.
2. Formamidopyrimidine nucleoside triphosphate => 2,5-Diaminopyrimidine nucleoside triphosphate. Reaction R05046 (AO058_01300, AO058_13110), as in step 2 of module M00126.
3. 2,5-Diaminopyrimidine nucleoside triphosphate => 2,5-Diamino-6-(5'-triphosphoryl-3',4'-trihydroxy-2'-oxopentyl)-amino-4-oxopyrimidine. Reaction R05048 (AO058_01300, AO058_13110), as in step 3 of module M00126.
4. 2,5-Diamino-6-(5'-triphosphoryl-3',4'-trihydroxy-2'-oxopentyl)-amino-4-oxopyrimidine => 7,8-Dihydroneopterin 3'-triphosphate. Reaction R04639 (AO058_01300, AO058_13110), as in step 4 of module M00126.
5. 7,8-Dihydroneopterin 3'-triphosphate => 6-Carboxy-5,6,7,8-tetrahydropterin. 7,8-Dihydroneopterin 3'-triphosphate + H2O <=> 6-Carboxy-5,6,7,8-tetrahydropterin + Acetaldehyde + Triphosphate (R09959, EC 4.1.2.50). Catalysed by 6-pyruvoyltetrahydropterin/6-carboxytetrahydropterin synthase: AO058_03890, AO058_08240.
6. 6-Carboxy-5,6,7,8-tetrahydropterin => 7-Carboxy-7-carbaguanine. 6-Carboxy-5,6,7,8-tetrahydropterin <=> 7-Carboxy-7-carbaguanine + Ammonia (R10002, EC 4.3.99.3). Catalysed by 7-carboxy-7-deazaguanine synthase: AO058_01375.
7. 7-Carboxy-7-carbaguanine => 7-Cyano-7-carbaguanine. Reaction R09978. No gene is listed for this step.
8. 7-Cyano-7-carbaguanine => 7-Aminomethyl-7-carbaguanine. Reaction R07605. No gene is listed for this step.

Molybdenum cofactor biosynthesis, GTP => molybdenum cofactor (module M00880, partly present):
1. GTP => (8S)-3',8-Cyclo-7,8-dihydroguanosine 5'-triphosphate. GTP + S-Adenosyl-L-methionine + Reduced acceptor <=> (8S)-3',8-Cyclo-7,8-dihydroguanosine 5'-triphosphate + 5'-Deoxyadenosine + L-Methionine + Acceptor (R09394, EC 4.1.99.22). Catalysed by GTP 3',8-cyclase: AO058_00260, AO058_11430.
2. (8S)-3',8-Cyclo-7,8-dihydroguanosine 5'-triphosphate => Precursor Z. (8S)-3',8-Cyclo-7,8-dihydroguanosine 5'-triphosphate + H2O <=> Precursor Z + Diphosphate (R11372, EC 4.6.1.17). Catalysed by cyclic pyranopterin monophosphate synthase: AO058_11425, AO058_00225.
3. Precursor Z => Molybdopterin. Precursor Z + 2 Thiocarboxy-[sulfur-carrier protein] <=> Molybdopterin + 2 Sulfur-carrier protein (R09395, EC 2.8.1.12). Catalysed by molybdopterin synthase catalytic subunit: AO058_11420, AO058_00230.
4. Molybdopterin => Adenylated molybdopterin. Reaction R09726. No gene is listed for this step.
5. Adenylated molybdopterin => Molybdoenzyme molybdenum cofactor. Adenylated molybdopterin + Molybdate <=> Molybdoenzyme molybdenum cofactor + AMP + H2O (R09735, EC 2.10.1.1). Catalysed by molybdopterin molybdotransferase: AO058_11435, AO058_00255.

Further reactions:
* GTP => 2,5-Diamino-6-(5-phospho-D-ribosylamino)pyrimidin-4(3H)-one. GTP + 4 H2O <=> Formate + 2,5-Diamino-6-(5-phospho-D-ribosylamino)pyrimidin-4(3H)-one + 2 Orthophosphate (R00425, EC 3.5.4.25). Catalysed by 3,4-dihydroxy 2-butanone 4-phosphate synthase / GTP cyclohydrolase II: AO058_15020.
* 7,8-Dihydroneopterin 3'-triphosphate => 6-Pyruvoyltetrahydropterin. 7,8-Dihydroneopterin 3'-triphosphate <=> 6-Pyruvoyltetrahydropterin + Triphosphate (R04286, EC 4.2.3.12). Catalysed by 6-pyruvoyltetrahydropterin/6-carboxytetrahydropterin synthase: AO058_03890, AO058_08240.
* 7,8-Dihydroneopterin => 7,8-Dihydroxanthopterin. 7,8-Dihydroneopterin + Oxygen <=> 7,8-Dihydroxanthopterin + Formate + Glycolaldehyde (R11037, EC 1.13.11.81). Catalysed by 7,8-dihydroneopterin aldolase/epimerase/oxygenase: AO058_04120.
* 7,8-Dihydroneopterin <=> 7,8-Dihydromonapterin (R11073, EC 5.1.99.8). Catalysed by 7,8-dihydroneopterin aldolase/epimerase/oxygenase: AO058_04120.
* Dihydrofolate <=> Folate. Dihydrofolate + NAD+ <=> Folate + NADH + H+ (R02235, EC 1.5.1.3). Catalysed by dihydrofolate reductase: AO058_01115.
* Folate => Tetrahydrofolate. Tetrahydrofolate + 2 NAD+ <=> Folate + 2 NADH + 2 H+ (R00937, EC 1.5.1.3). Catalysed by dihydrofolate reductase: AO058_01115.
* Tetrahydrofolate <=> THF-L-glutamate. ATP + Tetrahydrofolate + L-Glutamate <=> ADP + Orthophosphate + THF-L-glutamate (R00942, EC 6.3.2.17). Catalysed by dihydrofolate synthase / folylpolyglutamate synthase: AO058_07620.
* Folate => Tetrahydrofolate. Tetrahydrofolate + 2 NADP+ <=> Folate + 2 NADPH + 2 H+ (R00940, EC 1.5.1.3). Catalysed by dihydrofolate reductase: AO058_01115.
* Dihydrofolate <=> Folate. Dihydrofolate + NADP+ <=> Folate + NADPH + H+ (R02236, EC 1.5.1.3). Catalysed by dihydrofolate reductase: AO058_01115.
* Tetrahydrobiopterin => 4a-Hydroxytetrahydrobiopterin. L-Phenylalanine + Tetrahydrobiopterin + Oxygen <=> L-Tyrosine + 4a-Hydroxytetrahydrobiopterin (R07211, EC 1.14.16.1). Catalysed by phenylalanine-4-hydroxylase: AO058_07540.
* 4a-Hydroxytetrahydrobiopterin => Dihydrobiopterin. 4a-Hydroxytetrahydrobiopterin <=> Dihydrobiopterin + H2O (R04734, EC 4.2.1.96). Catalysed by 4a-hydroxytetrahydrobiopterin dehydratase: AO058_11140.
* 7,8-Dihydrobiopterin => Tetrahydrobiopterin. Tetrahydrobiopterin + NADP+ <=> 7,8-Dihydrobiopterin + NADPH + H+ (R11765, EC 1.5.1.3). Catalysed by dihydrofolate reductase: AO058_01115.
* Molybdoenzyme molybdenum cofactor => Guanylyl molybdenum cofactor. Molybdoenzyme molybdenum cofactor + GTP <=> Guanylyl molybdenum cofactor + Diphosphate (R11581, EC 2.7.7.77). Catalysed by molybdenum cofactor guanylyltransferase: AO058_00245.
* Molybdoenzyme molybdenum cofactor => Cytidylyl molybdenum cofactor. Molybdoenzyme molybdenum cofactor + CTP <=> Cytidylyl molybdenum cofactor + Diphosphate (R11582, EC 2.7.7.76). Catalysed by molybdenum cofactor cytidylyltransferase: AO058_11405.
* Chorismate => 4-Amino-4-deoxychorismate. Chorismate + L-Glutamine <=> 4-Amino-4-deoxychorismate + L-Glutamate (R01716, EC 2.6.1.85). Catalysed by para-aminobenzoate synthetase component I: AO058_09780.
* THF-polyglutamate <=> THF-polyglutamate. ATP + THF-polyglutamate(n) + L-Glutamate <=> ADP + Orthophosphate + THF-polyglutamate(n+1) (R04241, EC 6.3.2.17). Catalysed by dihydrofolate synthase / folylpolyglutamate synthase: AO058_07620.

Compounds on the reference map, across all species:
GTP; Tetrahydrofolate; 5-Phospho-alpha-D-ribose 1-diphosphate; 4-Hydroxybenzoate; Chorismate; Glycolaldehyde; Dihydrobiopterin; Tetrahydrobiopterin; Dihydrofolate; Folate; 4-Aminobenzoate; Sepiapterin; Dihydropteroate; 5,6,7,8-Tetrahydromethanopterin; 6-(Hydroxymethyl)-7,8-dihydropterin; 2,5-Diamino-6-(5-phospho-D-ribosylamino)pyrimidin-4(3H)-one; Pyrimidodiazepine; 7,8-Dihydrobiopterin; THF-polyglutamate; 6-Pyruvoyltetrahydropterin; 6-Lactoyl-5,6,7,8-tetrahydropterin; 6-Hydroxymethyl-7,8-dihydropterin diphosphate; 7,8-Dihydroneopterin; 7,8-Dihydroneopterin 3'-triphosphate; Formamidopyrimidine nucleoside triphosphate; 2,5-Diaminopyrimidine nucleoside triphosphate; Molybdopterin; Dihydroneopterin phosphate; Neopterin; 7,8-Dihydromethanopterin; 2,5-Diamino-6-(5'-triphosphoryl-3',4'-trihydroxy-2'-oxopentyl)-amino-4-oxopyrimidine; Biopterin; THF-L-glutamate; 4-Amino-4-deoxychorismate; 4a-Hydroxytetrahydrobiopterin; 7-Cyano-7-carbaguanine; 7-Aminomethyl-7-carbaguanine; Molybdoenzyme molybdenum cofactor; Precursor Z; Tetrahydrosarcinapterin; Adenylated molybdopterin; Guanylyl molybdenum cofactor; 6-Carboxy-5,6,7,8-tetrahydropterin; 7-Carboxy-7-carbaguanine; L-threo-Tetrahydrobiopterin; 4-(beta-D-Ribofuranosyl)aniline 5'-phosphate; N-[(7,8-Dihydropterin-6-yl)methyl]-4-(beta-D-ribofuranosyl)aniline 5'-phosphate; 7,8-Dihydroneopterin 2'-phosphate; 7,8-Dihydroneopterin 2',3'-cyclic phosphate; 5,6,7,8-Tetrahydromonapterin; 7,8-Dihydromonapterin; 7,8-Dihydroxanthopterin; 7,8-Dihydromonapterin 3'-triphosphate; 4-(beta-D-Ribofuranosyl)phenol 5'-phosphate; (8S)-3',8-Cyclo-7,8-dihydroguanosine 5'-triphosphate; Cytidylyl molybdenum cofactor; Thio-molybdenum cofactor; 6-(1'-Hydroxy-2'-oxopropyl)-tetrahydropterin

Related pathways:
* Purine metabolism; Benzoate degradation; Phenylalanine, tyrosine and tryptophan biosynthesis; One carbon pool by folate; Methane metabolism
